Protein homeostasis > ubiquitin-proteasome system > membrane-associated protein degradation > ER-associated protein degradation (ERAD) > substrate processing
Setaria italica, MapMan bin assignment (PLAZA 5.0)

Identifier: 19.2.4.2.3
Parent bin: Protein homeostasis > ubiquitin-proteasome system > membrane-associated protein degradation > ER-associated protein degradation (ERAD)
Child terms with annotated genes: Protein homeostasis > ubiquitin-proteasome system > membrane-associated protein degradation > ER-associated protein degradation (ERAD) > substrate processing > E4 multiubiquitination enzyme (UFD2) (1); Protein homeostasis > ubiquitin-proteasome system > membrane-associated protein degradation > ER-associated protein degradation (ERAD) > substrate processing > ubiquitin-binding adaptor (UFD3) (1); Protein homeostasis > ubiquitin-proteasome system > membrane-associated protein degradation > ER-associated protein degradation (ERAD) > substrate processing > deubiquinating protease (OTU1) (1); Protein homeostasis > ubiquitin-proteasome system > membrane-associated protein degradation > ER-associated protein degradation (ERAD) > substrate processing > deglycosylating peptide:N-glycanase (PNG1) (1)

Protein homeostasis > ubiquitin-proteasome system > membrane-associated protein degradation > ER-associated protein degradation (ERAD) > substrate processing > E4 multiubiquitination enzyme (UFD2) (1):
- Seita.9G360200

Protein homeostasis > ubiquitin-proteasome system > membrane-associated protein degradation > ER-associated protein degradation (ERAD) > substrate processing > ubiquitin-binding adaptor (UFD3) (1):
- Seita.2G022000

Protein homeostasis > ubiquitin-proteasome system > membrane-associated protein degradation > ER-associated protein degradation (ERAD) > substrate processing > deubiquinating protease (OTU1) (1):
Seita.6G226900

Protein homeostasis > ubiquitin-proteasome system > membrane-associated protein degradation > ER-associated protein degradation (ERAD) > substrate processing > deglycosylating peptide:N-glycanase (PNG1) (1):
Seita.2G320700
